UMP biosynthesis via salvage pathway in Onychostoma macrolepis

Class: Pyrimidine metabolism. Proteins placed by automatic annotation (unreviewed entries).

Sub-pathway: UMP from uridine
Step 1 of 1: uridine/cytidine kinase (EC 2.7.1.48). Genes: G5714_022903 (A0A7J6BPN0), G5714_020963 (A0A7J6BWQ4), G5714_001398 (A0A7J6DCT1)
  uridine + ATP = UMP + ADP + H(+) [RHEA:16825]
  cytidine + ATP = CMP + ADP + H(+) [RHEA:24674]
Step 1 of 1: uridine/cytidine kinase (EC 2.7.1.48). Genes: G5714_019874 (A0A7J6BXL8), G5714_009318 (A0A7J6CS23), G5714_009267 (A0A7J6CU03)
  cytidine + ATP = CMP + ADP + H(+) [RHEA:24674]
  uridine + ATP = UMP + ADP + H(+) [RHEA:16825]

Sub-pathway: uracil from uridine (phosphorylase route)
Step 1 of 1: uridine phosphorylase (EC 2.4.2.3); pyrimidine-nucleoside phosphorylase (EC 2.4.2.2). Genes: G5714_016297 (A0A7J6C8R2), G5714_010264 (A0A7J6CPZ7)
  uridine + phosphate = alpha-D-ribose 1-phosphate + uracil [RHEA:24388]
